# Coenzyme metabolism > chlorophyll metabolism > chlorophyll catabolism > chlorophyll b reductase complex

Organism: Elaeis guineensis
Source: MapMan bin assignment (PLAZA 5.0)

Coenzyme metabolism > chlorophyll metabolism > chlorophyll catabolism > chlorophyll b reductase complex > component NYC1 (1):
- p5.00_sc00001_p0394

Identifier: 7.13.2.4
Parent bin: Coenzyme metabolism > chlorophyll metabolism > chlorophyll catabolism
Child terms with annotated genes: Coenzyme metabolism > chlorophyll metabolism > chlorophyll catabolism > chlorophyll b reductase complex > component NYC1 (1)
